AGORA2 Haemophilus influenzae Hi375: Lysine metabolism
Organism: Haemophilus influenzae Hi375
9 reactions and 6 genes.
Reactions are grouped by the subsystem they have in other AGORA2 strains.

- L-Aspartate 4-semialdehyde + Pyruvate => 2,3-Dihydrodipicolinate + 2 H2O + H+ in the cytoplasm. dihydrodipicolinate synthase (EC 4.3.3.7), no gene assigned.
- 2,3-Dihydrodipicolinate + H+ + NADPH => NADP+ + 2,3,4,5-Tetrahydrodipicolinate in the cytoplasm. dihydrodipicolinate reductase (NADPH) (EC 1.3.1.26), no gene assigned.
- H2O + H+ + 2,3,4,5-Tetrahydrodipicolinate => L-2-Amino-6-oxopimelate in the cytoplasm. 2,3,4,5-Tetrahydrodipicolinate conversion to L-2-Amino-6-oxopimelate (spontaneous), no gene assigned.
- L-2-Amino-6-oxopimelate => H2O + H+ + 2,3,4,5-Tetrahydrodipicolinate in the cytoplasm. L-2-Amino-6-oxopimelate conversion to 2,3,4,5-Tetrahydrodipicolinate (spontaneous), no gene assigned.
- H2O + Succinyl-CoA + 2,3,4,5-Tetrahydrodipicolinate => CoA + N-Succinyl-2-L-amino-6-oxoheptanedioate in the cytoplasm. tetrahydrodipicolinate succinylase (EC 2.3.1.117), encoded by Haemophilus_influenzae_Hi375__.RAST.CDS.1585.
- H2O + N-Succinyl-LL-2,6-diaminoheptanedioate => LL-2,6-Diaminoheptanedioate + Succinate in the cytoplasm. succinyl-diaminopimelate desuccinylase (EC 3.5.1.18), encoded by Haemophilus_influenzae_Hi375__.RAST.CDS.965.
- LL-2,6-Diaminoheptanedioate <=> meso-2,6-Diaminoheptanedioate in the cytoplasm. diaminopimelate epimerase (EC 5.1.1.7), encoded by Haemophilus_influenzae_Hi375__.RAST.CDS.242.
- meso-2,6-Diaminoheptanedioate + H+ => CO2 + L-lysine in the cytoplasm. diaminopimelate decarboxylase (EC 4.1.1.20), encoded by Haemophilus_influenzae_Hi375__.RAST.CDS.264 or Haemophilus_influenzae_Hi375__.RAST.CDS.669.
- L-lysine <=> (3S)-3,6-Diaminohexanoate in the cytoplasm. Lysine 2,3-aminomutase (EC 5.4.3.2), encoded by Haemophilus_influenzae_Hi375__.RAST.CDS.736.